A KEGG organism pathway
Organism: Tenacibaculum pacificus (Prokaryotes > Bacteria > Bacteroidota > Tenacibaculum)
Derived from the reference map by orthology, which does not show that the pathway is active here.

[Reaction sequence 1 (genes listed for only part of it)]
1. CO2 + D-Ribulose 1,5-bisphosphate => 3-Phospho-D-glycerate. Reaction R00024. No gene is listed for this step.
2. 3-Phospho-D-glycerate => 3-Phospho-D-glyceroyl phosphate. ATP + 3-Phospho-D-glycerate <=> ADP + 3-Phospho-D-glyceroyl phosphate (R01512, EC 2.7.2.3). Catalysed by phosphoglycerate kinase: PG913_00730.
3. 3-Phospho-D-glyceroyl phosphate => D-Glyceraldehyde 3-phosphate. D-Glyceraldehyde 3-phosphate + Orthophosphate + NAD+ <=> 3-Phospho-D-glyceroyl phosphate + NADH + H+ (R01061, EC 1.2.1.12). Catalysed by glyceraldehyde 3-phosphate dehydrogenase (phosphorylating): gap (PG913_04460), PG913_04840.
4. D-Glyceraldehyde 3-phosphate <=> Glycerone phosphate (R01015, EC 5.3.1.1). Catalysed by triosephosphate isomerase (TIM): tpiA (PG913_09910).
5. D-Glyceraldehyde 3-phosphate + Glycerone phosphate => D-Fructose 1,6-bisphosphate. D-Fructose 1,6-bisphosphate <=> Glycerone phosphate + D-Glyceraldehyde 3-phosphate (R01068, EC 4.1.2.13). Catalysed by fructose-bisphosphate aldolase, class II: fbaA (PG913_02335).
6. D-Fructose 1,6-bisphosphate => D-Fructose 6-phosphate. D-Fructose 1,6-bisphosphate + H2O <=> D-Fructose 6-phosphate + Orthophosphate (R00762, EC 3.1.3.11). Catalysed by fructose-1,6-bisphosphatase I: fbp (PG913_12245).
7. D-Fructose 6-phosphate + D-Glyceraldehyde 3-phosphate <=> D-Erythrose 4-phosphate + D-Xylulose 5-phosphate (R01067, EC 2.2.1.1). Catalysed by transketolase: PG913_05540, PG913_07040.
8. D-Erythrose 4-phosphate + Glycerone phosphate => Sedoheptulose 1,7-bisphosphate. Sedoheptulose 1,7-bisphosphate <=> Glycerone phosphate + D-Erythrose 4-phosphate (R01829, EC 4.1.2.13). Catalysed by fructose-bisphosphate aldolase, class II: fbaA.
9. From the product of step 7: D-Erythrose 4-phosphate + D-Fructose 6-phosphate => Sedoheptulose 7-phosphate + D-Glyceraldehyde 3-phosphate. Sedoheptulose 7-phosphate + D-Glyceraldehyde 3-phosphate <=> D-Erythrose 4-phosphate + D-Fructose 6-phosphate (R08575, EC 2.2.1.2). Catalysed by transaldolase: fsa (PG913_04075).
10. From the product of step 8: Sedoheptulose 1,7-bisphosphate => Sedoheptulose 7-phosphate. Reaction R01845. No gene is listed for this step.
11. Sedoheptulose 7-phosphate + D-Glyceraldehyde 3-phosphate <=> D-Ribose 5-phosphate + D-Xylulose 5-phosphate (R01641, EC 2.2.1.1). Catalysed by transketolase: PG913_05540, PG913_07040.
12. D-Ribose 5-phosphate <=> D-Ribulose 5-phosphate (R01056, EC 5.3.1.6). Catalysed by ribose 5-phosphate isomerase B: rpiB (PG913_12815).
13. From the product of step 11: D-Xylulose 5-phosphate => D-Ribulose 5-phosphate. D-Ribulose 5-phosphate <=> D-Xylulose 5-phosphate (R01529, EC 5.1.3.1). Catalysed by ribulose-phosphate 3-epimerase: rpe (PG913_11115).
14. D-Ribulose 5-phosphate => D-Ribulose 1,5-bisphosphate. Reaction R01523. No gene is listed for this step.

[Further reactions]
Oxaloacetate => (S)-Malate. (S)-Malate + NAD+ <=> Oxaloacetate + NADH + H+ (R00342, EC 1.1.1.37). Catalysed by malate dehydrogenase: mdh (PG913_10060).
Oxaloacetate => Phosphoenolpyruvate. ATP + Oxaloacetate <=> ADP + Phosphoenolpyruvate + CO2 (R00341, EC 4.1.1.49). Catalysed by phosphoenolpyruvate carboxykinase (ATP): pckA (PG913_10600).
(S)-Malate <=> Pyruvate + CO2. (S)-Malate + NADP+ <=> Pyruvate + CO2 + NADPH + H+ (R00216, EC 1.1.1.40). Catalysed by malate dehydrogenase (oxaloacetate-decarboxylating)(NADP+): PG913_00805.

Name of this pathway: Carbon fixation in photosynthetic organisms - Tenacibaculum pacificus
KEGG pathway tpac00710
Class: Metabolism > Energy metabolism
